One subsystem of AGORA2 Bacteroides ovatus ERR1203959, a genome-scale metabolic model of Bacteroides ovatus ERR1203959, version 2.01: 12 reactions and 8 genes.

1. 1-deoxy-D-xylulose 5-phosphate synthase, EC 4.1.3.37
   Glyceraldehyde 3-phosphate + H+ + Pyruvate → CO2 + 1-deoxy-D-xylulose 5-phosphate  (cytosol)
   Genes: ERR1203959.contigs.RAST.CDS.4484 or ERR1203959.contigs.RAST.CDS.1428

2. 1-deoxy-D-xylulose reductoisomerase, reversible, EC 1.1.1.267
   1-deoxy-D-xylulose 5-phosphate + H+ + NADPH ⇌ 2-C-methyl-D-erythritol 4-phosphate + NADP+  (cytosol)
   Genes: ERR1203959.contigs.RAST.CDS.1642

3. 2-C-methyl-D-erythritol 4-phosphate cytidylyltransferase, EC 2.7.7.60
   2-C-methyl-D-erythritol 4-phosphate + CTP + H+ → 4-(cytidine 5-diphospho)-2-C-methyl-D-erythritol + Diphosphate  (cytosol)
   Genes: ERR1203959.contigs.RAST.CDS.4976

4. 4-(cytidine 5-diphospho)-2-C-methyl-D-erythritol kinase, EC 2.7.1.148
   4-(cytidine 5-diphospho)-2-C-methyl-D-erythritol + ATP → 2-phospho-4-(cytidine 5-diphospho)-2-C-methyl-D-erythritol + ADP + H+  (cytosol)
   Genes: ERR1203959.contigs.RAST.CDS.4624

5. 2-C-methyl-D-erythritol 2,4-cyclodiphosphate synthase, EC 4.6.1.12
   2-phospho-4-(cytidine 5-diphospho)-2-C-methyl-D-erythritol → 2-C-methyl-D-erythritol 2,4-cyclodiphosphate + CMP  (cytosol)
   Genes: ERR1203959.contigs.RAST.CDS.4938

6. 2C-methyl-D-erythritol 2,4 cyclodiphosphate dehydratase, EC 1.17.7.1
   2-C-methyl-D-erythritol 2,4-cyclodiphosphate + NADH → 1-hydroxy-2-methyl-2-(E)-butenyl 4-diphosphate + H2O + NAD+  (cytosol)
   Genes: ERR1203959.contigs.RAST.CDS.1225

7. 1-hydroxy-2-methyl-2-(E)-butenyl 4-diphosphate reductase (dmpp), EC 1.17.1.2
   1-hydroxy-2-methyl-2-(E)-butenyl 4-diphosphate + H+ + NADH → Dimethylallyl diphosphate + H2O + NAD+  (cytosol)
   Genes: ERR1203959.contigs.RAST.CDS.177

8. 4-hydroxy-3-methylbut-2-enyl diphosphate reductase (NADP), reversible, EC 1.17.1.2
   1-hydroxy-2-methyl-2-(E)-butenyl 4-diphosphate + H+ + NADPH ⇌ Dimethylallyl diphosphate + H2O + NADP+  (cytosol)
   Genes: ERR1203959.contigs.RAST.CDS.177

9. 1-hydroxy-2-methyl-2-(E)-butenyl 4-diphosphate reductase (ipdp), EC 1.17.1.2
   1-hydroxy-2-methyl-2-(E)-butenyl 4-diphosphate + H+ + NADH → H2O + Isopentenyl diphosphate + NAD+  (cytosol)
   Genes: ERR1203959.contigs.RAST.CDS.177

10. all-trans-Heptaprenyltransferase, EC 2.5.1.90
   all-trans-Heptaprenyl diphosphate + Isopentenyl diphosphate → all-trans-Octaprenyl diphosphate + Diphosphate  (cytosol)

11. prenyl transferase, EC 2.5.1.30
   Farnesyl diphosphate + 4 Isopentenyl diphosphate → all-trans-Heptaprenyl diphosphate + 4 Diphosphate  (cytosol)

12. isopentenyl-diphosphateNAD(P)+ oxidoreductase, EC 1.17.1.2
   1-hydroxy-2-methyl-2-(E)-butenyl 4-diphosphate + H+ + NADPH → H2O + Isopentenyl diphosphate + NADP+  (cytosol)
   Genes: ERR1203959.contigs.RAST.CDS.177

Subsystem: Terpenoid backbone biosynthesis